IMP biosynthesis via de novo pathway in Rouxiella aceris

Class: Purine metabolism. Proteins placed by automatic annotation (unreviewed entries).

Sub-pathway: IMP from 5-formamido-1-(5-phospho-D-ribosyl)imidazole-4-carboxamide
Step 1 of 1: IMP cyclohydrolase (EC 3.5.4.10); phosphoribosylaminoimidazolecarboxamide formyltransferase (EC 2.1.2.3). Genes: purH (GW590_23870, A0A848MSH4)
  IMP + H2O = 5-formamido-1-(5-phospho-D-ribosyl)imidazole-4-carboxamide [RHEA:18445]
  (6R)-10-formyltetrahydrofolate + 5-amino-1-(5-phospho-beta-D-ribosyl)imidazole-4-carboxamide = 5-formamido-1-(5-phospho-D-ribosyl)imidazole-4-carboxamide + (6S)-5,6,7,8-tetrahydrofolate [RHEA:22192]

Sub-pathway: N(1)-(5-phospho-D-ribosyl)glycinamide from 5-phospho-alpha-D-ribose 1-diphosphate
Step 1 of 2: amidophosphoribosyltransferase (EC 2.4.2.14). Genes: purF (GW590_19745, A0A848MQ03)
  5-phospho-beta-D-ribosylamine + L-glutamate + diphosphate = 5-phospho-alpha-D-ribose 1-diphosphate + L-glutamine + H2O [RHEA:14905]
Step 2 of 2: phosphoribosylamine--glycine ligase (EC 6.3.4.13). Genes: purD (GW590_23875, A0A848MSD8)
  5-phospho-beta-D-ribosylamine + glycine + ATP = N(1)-(5-phospho-beta-D-ribosyl)glycinamide + ADP + phosphate + H(+) [RHEA:17453]

Sub-pathway: N(2)-formyl-N(1)-(5-phospho-D-ribosyl)glycinamide from N(1)-(5-phospho-D-ribosyl)glycinamide (10-formyl THF route)
Step 1 of 1: phosphoribosylglycinamide formyltransferase 1 (EC 2.1.2.2). Genes: purN (GW590_20480, A0A848ML13)
  N(1)-(5-phospho-beta-D-ribosyl)glycinamide + (6R)-10-formyltetrahydrofolate = N(2)-formyl-N(1)-(5-phospho-beta-D-ribosyl)glycinamide + (6S)-5,6,7,8-tetrahydrofolate + H(+) [RHEA:15053]

Sub-pathway: N(2)-formyl-N(1)-(5-phospho-D-ribosyl)glycinamide from N(1)-(5-phospho-D-ribosyl)glycinamide (formate route)
Step 1 of 1: phosphoribosylglycinamide formyltransferase 2 (EC 6.3.1.21). Genes: purT (GW590_08510, A0A848MGW2)
  N(1)-(5-phospho-beta-D-ribosyl)glycinamide + formate + ATP = N(2)-formyl-N(1)-(5-phospho-beta-D-ribosyl)glycinamide + ADP + phosphate + H(+) [RHEA:24829]

Sub-pathway: 5-amino-1-(5-phospho-D-ribosyl)imidazole from N(2)-formyl-N(1)-(5-phospho-D-ribosyl)glycinamide
Step 1 of 2: phosphoribosylformylglycinamidine synthase (EC 6.3.5.3). Genes: purL (GW590_04090, A0A848MGA5)
  N(2)-formyl-N(1)-(5-phospho-beta-D-ribosyl)glycinamide + L-glutamine + ATP + H2O = 2-formamido-N(1)-(5-O-phospho-beta-D-ribosyl)acetamidine + L-glutamate + ADP + phosphate + H(+) [RHEA:17129]
Step 2 of 2: phosphoribosylformylglycinamidine cyclo-ligase (EC 6.3.3.1). Genes: purM (GW590_20475, A0A848MLF6)
  2-formamido-N(1)-(5-O-phospho-beta-D-ribosyl)acetamidine + ATP = 5-amino-1-(5-phospho-beta-D-ribosyl)imidazole + ADP + phosphate + H(+) [RHEA:23032]

Sub-pathway: 5-amino-1-(5-phospho-D-ribosyl)imidazole-4-carboxylate from 5-amino-1-(5-phospho-D-ribosyl)imidazole (N5-CAIR route)
Step 1 of 2: 5-(carboxyamino)imidazole ribonucleotide synthase (EC 6.3.4.18). Genes: purK (GW590_04770, A0A848MFM5)
  5-amino-1-(5-phospho-beta-D-ribosyl)imidazole + hydrogencarbonate + ATP = 5-carboxyamino-1-(5-phospho-D-ribosyl)imidazole + ADP + phosphate + 2 H(+) [RHEA:19317]
Step 2 of 2: 5-(carboxyamino)imidazole ribonucleotide mutase (EC 5.4.99.18). Genes: purE (GW590_04775, A0A848MDJ8)
  5-carboxyamino-1-(5-phospho-D-ribosyl)imidazole + H(+) = 5-amino-1-(5-phospho-D-ribosyl)imidazole-4-carboxylate [RHEA:13193]

Sub-pathway: 5-amino-1-(5-phospho-D-ribosyl)imidazole-4-carboxamide from 5-amino-1-(5-phospho-D-ribosyl)imidazole-4-carboxylate
Step 1 of 2: phosphoribosylaminoimidazolesuccinocarboxamide synthase (EC 6.3.2.6). Genes: purC (GW590_20420, A0A848MPY6)
  5-amino-1-(5-phospho-D-ribosyl)imidazole-4-carboxylate + L-aspartate + ATP = (2S)-2-[5-amino-1-(5-phospho-beta-D-ribosyl)imidazole-4-carboxamido]succinate + ADP + phosphate + 2 H(+) [RHEA:22628]
Step 2 of 2: adenylosuccinate lyase (EC 4.3.2.2). Genes: purB (GW590_08705, A0A848ML60)
  (2S)-2-[5-amino-1-(5-phospho-beta-D-ribosyl)imidazole-4-carboxamido]succinate = 5-amino-1-(5-phospho-beta-D-ribosyl)imidazole-4-carboxamide + fumarate [RHEA:23920]
  N(6)-(1,2-dicarboxyethyl)-AMP = fumarate + AMP [RHEA:16853]

Sub-pathway: formate from 10-formyl-5,6,7,8-tetrahydrofolate
Step 1 of 1: formyltetrahydrofolate deformylase (EC 3.5.1.10). Genes: purU (GW590_17995, A0A848MM09)
  (6R)-10-formyltetrahydrofolate + H2O = (6S)-5,6,7,8-tetrahydrofolate + formate + H(+) [RHEA:19833]

Not placed at a step:
Other members. Genes: GW590_20885 (A0A848MQG2)
